Peptidoglycan biosynthesis in Halalkalibacillus sediminis

Class: Cell wall biogenesis. Proteins placed by automatic annotation (unreviewed entries).

Member: D-alanine--D-alanine ligase (EC 6.3.2.4). Genes: ddl (CEY16_03695, A0A2I0QXP0)
  2 D-alanine + ATP = D-alanyl-D-alanine + ADP + phosphate + H(+) [RHEA:11224]
Member: UDP-N-acetylmuramate dehydrogenase (EC 1.3.1.98). Genes: murB (CEY16_01930, A0A2I0QW59)
  UDP-N-acetyl-alpha-D-muramate + NADP(+) = UDP-N-acetyl-3-O-(1-carboxyvinyl)-alpha-D-glucosamine + NADPH + H(+) [RHEA:12248]
Member: glutamate racemase (EC 5.1.1.3). Genes: murI (CEY16_05635, A0A2I0QYM1)
  L-glutamate = D-glutamate [RHEA:12813]
Member: UDP-N-acetylmuramoyl-L-alanine--D-glutamate ligase (EC 6.3.2.9). Genes: murD (CEY16_01920, A0A2I0QW39)
  UDP-N-acetyl-alpha-D-muramoyl-L-alanine + D-glutamate + ATP = UDP-N-acetyl-alpha-D-muramoyl-L-alanyl-D-glutamate + ADP + phosphate + H(+) [RHEA:16429]
Member: UDP-N-acetylglucosamine 1-carboxyvinyltransferase (EC 2.5.1.7). Genes: murA (CEY16_07270, A0A2I0QTP6), murA (CEY16_07450, A0A2I0QTX3)
  phosphoenolpyruvate + UDP-N-acetyl-alpha-D-glucosamine = UDP-N-acetyl-3-O-(1-carboxyvinyl)-alpha-D-glucosamine + phosphate [RHEA:18681]
Member: UDP-N-acetylmuramate--L-alanine ligase (EC 6.3.2.8). Genes: murC (CEY16_06155, A0A2I0QYA6)
  UDP-N-acetyl-alpha-D-muramate + L-alanine + ATP = UDP-N-acetyl-alpha-D-muramoyl-L-alanine + ADP + phosphate + H(+) [RHEA:23372]
Member: UDP-N-acetylmuramoyl-L-alanyl-D-glutamate--2,6-diaminopimelate ligase (EC 6.3.2.13). Genes: murE (CEY16_06765, A0A2I0QTG4), murE (CEY16_01905, A0A2I0QW29)
  UDP-N-acetyl-alpha-D-muramoyl-L-alanyl-D-glutamate + meso-2,6-diaminopimelate + ATP = UDP-N-acetyl-alpha-D-muramoyl-L-alanyl-gamma-D-glutamyl-meso-2,6-diaminopimelate + ADP + phosphate + H(+) [RHEA:23676]
Member: UDP-N-acetylmuramoyl-tripeptide--D-alanyl-D-alanine ligase (EC 6.3.2.10). Genes: murF (CEY16_01910, A0A2I0QW27)
  D-alanyl-D-alanine + UDP-N-acetyl-alpha-D-muramoyl-L-alanyl-gamma-D-glutamyl-meso-2,6-diaminopimelate + ATP = UDP-N-acetyl-alpha-D-muramoyl-L-alanyl-gamma-D-glutamyl-meso-2,6-diaminopimeloyl-D-alanyl-D-alanine + ADP + phosphate + H(+) [RHEA:28374]
Member: phospho-N-acetylmuramoyl-pentapeptide-transferase (EC 2.7.8.13). Genes: mraY (CEY16_01915, A0A2I0QW26)
  UDP-N-acetyl-alpha-D-muramoyl-L-alanyl-gamma-D-glutamyl-meso-2,6-diaminopimeloyl-D-alanyl-D-alanine + di-trans,octa-cis-undecaprenyl phosphate = di-trans,octa-cis-undecaprenyl diphospho-N-acetyl-alpha-D-muramoyl-L-alanyl-D-glutamyl-meso-2,6-diaminopimeloyl-D-alanyl-D-alanine + UMP [RHEA:28386]
Member: undecaprenyldiphospho-muramoylpentapeptide beta-N-acetylglucosaminyltransferase (EC 2.4.1.227). Genes: murG (CEY16_00285, A0A2I0QV53)
  di-trans,octa-cis-undecaprenyl diphospho-N-acetyl-alpha-D-muramoyl-L-alanyl-D-glutamyl-meso-2,6-diaminopimeloyl-D-alanyl-D-alanine + UDP-N-acetyl-alpha-D-glucosamine = di-trans,octa-cis-undecaprenyl diphospho-[N-acetyl-alpha-D-glucosaminyl-(1->4)]-N-acetyl-alpha-D-muramoyl-L-alanyl-D-glutamyl-meso-2,6-diaminopimeloyl-D-alanyl-D-alanine + UDP + H(+) [RHEA:31227]
Other members. Genes: murE (CEY16_10985, A0A2I0QSG7), murE (CEY16_11345, A0A2I0QSK8), CEY16_12010 (A0A2I0QSZ9), CEY16_01895 (A0A2I0QW17), CEY16_01900 (A0A2I0QW47), CEY16_03230 (A0A2I0QWR4), CEY16_04390 (A0A2I0QXG3), CEY16_03900 (A0A2I0QYK4)
